3-deoxy-D-manno-octulosonate biosynthesis in Gimesia algae

Class: Carbohydrate biosynthesis. Proteins placed by automatic annotation (unreviewed entries).

Sub-pathway: 3-deoxy-D-manno-octulosonate from D-ribulose 5-phosphate
Step 2 of 3: 3-deoxy-8-phosphooctulonate synthase (EC 2.5.1.55). Genes: kdsA (Pan161_49640, A0A517VK00)
  D-arabinose 5-phosphate + phosphoenolpyruvate + H2O = 3-deoxy-alpha-D-manno-2-octulosonate-8-phosphate + phosphate [RHEA:14053]
